Pentose phosphate pathway in Promicromonospora citrea

Class: Carbohydrate degradation. Proteins placed by automatic annotation (unreviewed entries).

Sub-pathway: D-glyceraldehyde 3-phosphate and beta-D-fructose 6-phosphate from D-ribose 5-phosphate and D-xylulose 5-phosphate (non-oxidative stage)
Step 2 of 3: transaldolase (EC 2.2.1.2). Genes: talA (GCM10010102_40110, A0A8H9L7I6)
  D-sedoheptulose 7-phosphate + D-glyceraldehyde 3-phosphate = D-erythrose 4-phosphate + beta-D-fructose 6-phosphate [RHEA:17053]

Sub-pathway: D-ribulose 5-phosphate from D-glucose 6-phosphate (oxidative stage)
Step 1 of 3: glucose-6-phosphate dehydrogenase (NADP(+)) (EC 1.1.1.49); glucose-6-phosphate dehydrogenase [NAD(P)(+)] (EC 1.1.1.363). Genes: zwf (GCM10010102_40120, A0A8H9L7T6)
  D-glucose 6-phosphate + NADP(+) = 6-phospho-D-glucono-1,5-lactone + NADPH + H(+) [RHEA:15841]
Step 2 of 3: 6-phosphogluconolactonase (EC 3.1.1.31). Genes: pgl (GCM10010102_40140, A0A8H9L6C0)
  6-phospho-D-glucono-1,5-lactone + H2O = 6-phospho-D-gluconate + H(+) [RHEA:12556]
Step 3 of 3: phosphogluconate dehydrogenase (NADP(+)-dependent, decarboxylating) (EC 1.1.1.44). Genes: GCM10010102_19330 (A0A8H9L436)
  6-phospho-D-gluconate + NADP(+) = D-ribulose 5-phosphate + CO2 + NADPH [RHEA:10116]
